Organism: Arenibacter algicola SMS7, genome GCF_002234495.1 (Bacteroidota); 13 of 17 orthologous groups of one pathway present.

- PorK, Type IX secretion system/gliding motility periplasmic component PorK/GldK, forms PorK-PorN ring (COG6063): AREALGSMS7_RS03485 (WP_093977279.1, 451 aa)
- PorL, Type IX secretion system/gliding motility motor stator component PorL/GldL (COG6064): AREALGSMS7_RS03480 (WP_031445423.1, 216 aa)
- PorM, Type IX secretion system/gliding motility motor rotor component PorM/GldM (COG6065): AREALGSMS7_RS03475 (WP_031445422.1, 522 aa)
- PorN, Type IX secretion system/gliding motility periplasmic component PorN/GldN, forms PorK-PorN ring (COG6066): AREALGSMS7_RS03470 (WP_031445421.1, 300 aa)
- PorP, Outer membrane porin, includes type IX secretion system component PorP/SprF (COG6067): AREALGSMS7_RS00010 (WP_093976793.1, 317 aa), AREALGSMS7_RS06770 (WP_031446103.1, 316 aa), AREALGSMS7_RS06780 (WP_093977762.1, 695 aa), AREALGSMS7_RS11285 (WP_093978415.1, 330 aa), AREALGSMS7_RS11320 (WP_093978421.1, 330 aa), AREALGSMS7_RS17155 (WP_093979310.1, 295 aa), AREALGSMS7_RS19455 (WP_093979653.1, 332 aa), AREALGSMS7_RS19730 (WP_093979701.1, 295 aa), AREALGSMS7_RS19750 (WP_093979705.1, 296 aa), AREALGSMS7_RS20630 (WP_093979847.1, 661 aa), AREALGSMS7_RS22235 (WP_093980111.1, 309 aa), AREALGSMS7_RS22665 (WP_093980181.1, 536 aa), AREALGSMS7_RS24355 (WP_093980720.1, 322 aa)
- PorT, Type IX secretion system outer membrane porin PorT/SprT, contains beta-barrel domain (COG6069): AREALGSMS7_RS10675 (WP_093978348.1, 239 aa), AREALGSMS7_RS10820 (WP_093978367.1, 230 aa), AREALGSMS7_RS12385 (WP_031442679.1, 231 aa), AREALGSMS7_RS13285 (WP_031442846.1, 197 aa), AREALGSMS7_RS24070 (WP_093980369.1, 194 aa)
- PorV, Type IX secretion system outer membrane component PorV/LptO (COG6071): AREALGSMS7_RS02065 (WP_093977054.1, 381 aa)
- PorW, Type IX secretion system component PorW/SprE, contains TPR repeats (COG6072): AREALGSMS7_RS07040 (WP_093977801.1, 847 aa)
- Plug, Type IX secretion system periplasmic plug component (COG6074): AREALGSMS7_RS00685 (WP_093976868.1, 414 aa)
- PorX, Response regulator PorX of type IX secretion system, combines REC and PglZ domains (COG6076): AREALGSMS7_RS20900 (WP_093979882.1, 514 aa)
- SprB, Cell surface protein, contains SprB repeat of type IX secretion system (COG6075): AREALGSMS7_RS00125 (WP_093976799.1, 688 aa), AREALGSMS7_RS04645 (WP_093977428.1, 1892 aa), AREALGSMS7_RS06775 (WP_093977761.1, 5696 aa), AREALGSMS7_RS19450 (WP_093979652.1, 2508 aa)
- CTD-A, Type IX system secreted protein, contains C-terminal sorting domain type A (COG6083): AREALGSMS7_RS04060 (WP_031445542.1, 105 aa), AREALGSMS7_RS04065 (WP_031445543.1, 107 aa), AREALGSMS7_RS04645 (WP_093977428.1, 1892 aa), AREALGSMS7_RS07385 (WP_093977847.1, 734 aa), AREALGSMS7_RS08930 (WP_031442046.1, 571 aa), AREALGSMS7_RS09165 (WP_093978112.1, 1257 aa), AREALGSMS7_RS13660 (WP_093978773.1, 541 aa), AREALGSMS7_RS15275 (WP_093979022.1, 556 aa), AREALGSMS7_RS22345 (WP_093980129.1, 1156 aa), AREALGSMS7_RS24605 (WP_093980767.1, 882 aa)
- CTD-B, Type IX system secreted protein, contains C-terminal sorting domain type B (COG6085): AREALGSMS7_RS00015 (WP_093976794.1, 1516 aa), AREALGSMS7_RS00590 (WP_093976856.1, 382 aa), AREALGSMS7_RS00610 (WP_093976859.1, 389 aa), AREALGSMS7_RS06775 (WP_093977761.1, 5696 aa), AREALGSMS7_RS06785 (WP_093977763.1, 755 aa), AREALGSMS7_RS09865 (WP_093978223.1, 373 aa), AREALGSMS7_RS11315 (WP_198319242.1, 1873 aa), AREALGSMS7_RS12970 (WP_093978684.1, 601 aa), AREALGSMS7_RS12975 (WP_317045882.1, 495 aa), AREALGSMS7_RS16670 (WP_093979226.1, 2813 aa), AREALGSMS7_RS17150 (WP_198319143.1, 1570 aa), AREALGSMS7_RS19450 (WP_093979652.1, 2508 aa), AREALGSMS7_RS19725 (WP_093979700.1, 1753 aa), AREALGSMS7_RS19745 (WP_093979704.1, 1704 aa), AREALGSMS7_RS19755 (WP_198319165.1, 1939 aa), AREALGSMS7_RS22230 (WP_093980110.1, 431 aa), AREALGSMS7_RS24360 (WP_093980406.1, 674 aa)
Not found in this genome: PorQ (COG6068), PorU (COG6070), SprA (COG6073), CTD-C (COG6086)

Pathway or system: Type IX secretion/gliding motility system.
